Morphine addiction - Prionailurus bengalensis (leopard cat)
KEGG pathway pbg05032
Organism: Prionailurus bengalensis (leopard cat) (Eukaryotes > Animals > Mammals > Carnivora)
Genes are placed on KEGG's reference pathway by orthology. The organism may not use every step.
Class: Human Diseases > Substance dependence

## Interactions and regulation (reference wiring, genes placed by orthology)
  Key: -> activation, -| inhibition, => induced expression, =| repressed expression, --- binding, -+- dissociation, ..> indirect effect, -/- lost interaction, ... state change.
  4-Aminobutanoate -> GABRA5 group (GABRA5, GABRA3, GABRA4, GABRA2, GABRA1, GABRA6, GABRB3, GABRB1, GABRB2, GABRG3, GABRG1, GABRG2, GABRD, GABRE, GABRQ, GABRP, GABRR1, GABRR2, GABRR3); GABBR2/GABBR1
  GABBR2/GABBR1 -> GNAI3 group (GNAI3, GNAI2, GNAI1, GNAO1, GNB1, GNB2, GNB3, GNB4, GNB5, GNG2, GNG3, GNG5, GNG7, GNG8, GNG10, GNG11, GNG12, GNG14, GNG13, GNGT1, GNGT2, 122482482 [GNG3])
  GNAI3 group -> KCNJ6
  Morphine sulfate (USP)/Morphine hydrochloride hydrate (JP19)/Morphine (BAN) -> OPRM1
  OPRM1 -> GNAI3 group
  GNAI3 group -> KCNJ3 group (KCNJ3, KCNJ6, KCNJ9, KCNJ5)
  GNAI3 group -| ADCY1 group (ADCY1, ADCY2, ADCY3, ADCY4, ADCY5, ADCY6, ADCY7, ADCY8, ADCY9); CACNA1A/CACNA1B
  ADCY1 group -> 3',5'-Cyclic AMP
  3',5'-Cyclic AMP -> PRKACB/PRKACA
  GRK3 group (GRK3, GRK2, GRK4, GRK6, GRK5) -> OPRM1 (phosphorylation)
  OPRM1 -> 122467218 [GNAS]/122467219 [GNAS]
  GNAI3 group -> ADCY1 group
  PRKACB/PRKACA -> GNAI3 group (phosphorylation)
  122467218 [GNAS]/122467219 [GNAS] -> ADCY1 group
  Dopamine -> DRD1
  DRD1 -> 122467218 [GNAS]/122467219 [GNAS]
  ARRB1/ARRB2 --- OPRM1
  PRKCA/PRKCB/PRKCG -> ADCY1 group
  PRKCA/PRKCB/PRKCG -> GNAI3 group (phosphorylation)
  Adenosine -> ADORA1

## Genes
  GRK3 (122470448): beta-adrenergic receptor kinase 2 isoform X1 [K00910; EC 2.7.11.15]
  GRK2 (122484042): beta-adrenergic receptor kinase 1 isoform X1 [K00910; EC 2.7.11.15]
  PRKCA (122485801): protein kinase C alpha type isoform X1 [K02677; EC 2.7.11.13]
  DRD1 (122492092): dopamine receptor D1 [K04144]
  OPRM1 (122490555): mu-type opioid receptor [K04215]
  ADORA1 (122476195): adenosine receptor A1 [K04265]
  CACNA1A (122486958): voltage-dependent P/Q-type calcium channel subunit alpha-1A isoform X1 [K04344]
  PRKACB (122480698): cAMP-dependent protein kinase catalytic subunit beta isoform X1 [K04345; EC 2.7.11.11]
  PRKACA (122486980): cAMP-dependent protein kinase catalytic subunit alpha isoform X1 [K04345; EC 2.7.11.11]
  GNG12 (122480621): guanine nucleotide-binding protein G(I)/G(S)/G(O) subunit gamma-12 [K04347]
  GNG14 (122486926): putative guanine nucleotide-binding protein G(I)/G(S)/G(O) subunit gamma-14 [K04347]
  ARRB1 (122483332): beta-arrestin-1 isoform X1 [K04439]
  ARRB2 (122484836): beta-arrestin-2 isoform X1 [K04439]
  GNAO1 (122494226): guanine nucleotide-binding protein G(o) subunit alpha isoform X1 [K04534]
  GNB1 (122479805): guanine nucleotide-binding protein G(I)/G(S)/G(T) subunit beta-1 [K04536]
  GNB2 (122471298): guanine nucleotide-binding protein G(I)/G(S)/G(T) subunit beta-2 isoform X1 [K04537]
  GNB4 (122491707): guanine nucleotide-binding protein subunit beta-4 [K04538]
  GNB5 (122468635): guanine nucleotide-binding protein subunit beta-5 isoform X1 [K04539]
  122482482: guanine nucleotide-binding protein G(I)/G(S)/G(O) subunit gamma-3-like [K04540]
  GNG3 (122483904): guanine nucleotide-binding protein G(I)/G(S)/G(O) subunit gamma-3 [K04540]
  GNG5 (122480706): guanine nucleotide-binding protein G(I)/G(S)/G(O) subunit gamma-5 [K04542]
  GNG7 (122486655): guanine nucleotide-binding protein G(I)/G(S)/G(O) subunit gamma-7 [K04543]
  GNG8 (122494951): guanine nucleotide-binding protein G(I)/G(S)/G(O) subunit gamma-8 [K04544]
  GNG10 (122475050): guanine nucleotide-binding protein G(I)/G(S)/G(O) subunit gamma-10 [K04545]
  GNG11 (122487888): guanine nucleotide-binding protein G(I)/G(S)/G(O) subunit gamma-11 [K04546]
  GNG13 (122471900): guanine nucleotide-binding protein G(I)/G(S)/G(O) subunit gamma-13 [K04547]
  GNGT1 (122487887): guanine nucleotide-binding protein G(T) subunit gamma-T1 [K04548]
  GNGT2 (122485401): guanine nucleotide-binding protein G(I)/G(S)/G(O) subunit gamma-T2 [K04549]
  GABBR2 (122475131): gamma-aminobutyric acid type B receptor [K04615]
  GABBR1 (122489061): gamma-aminobutyric acid type B receptor [K04615]
  GNAI3 (122480896): guanine nucleotide-binding protein G(i) subunit alpha-3 [K04630]
  GNAI2 (122487249): guanine nucleotide-binding protein G(i) subunit alpha-2 [K04630]
  GNAI1 (122487816): guanine nucleotide-binding protein G(i) subunit alpha-1 [K04630]
  122467218: guanine nucleotide-binding protein G(s) subunit alpha isoform X1 [K04632]
  122467219: neuroendocrine secretory protein 55 [K04632]
  CACNA1B (122475057): voltage-dependent N-type calcium channel subunit alpha-1B isoform X1 [K04849]
  KCNJ3 (122481347): potassium inwardly-rectifying channel subfamily J member 3 [K04997]
  KCNJ5 (122483144): potassium inwardly-rectifying channel subfamily J member 5 [K04999]
  KCNJ6 (122491171): potassium inwardly-rectifying channel subfamily J member 6 [K05000]
  KCNJ9 (122476533): potassium inwardly-rectifying channel subfamily J member 9 [K05002]
  GABRA5 (122468355): gamma-aminobutyric acid receptor subunit alpha [K05175]
  GABRA3 (122478036): gamma-aminobutyric acid receptor subunit alpha [K05175]
  GABRA4 (122478924): gamma-aminobutyric acid receptor subunit alpha [K05175]
  GABRA2 (122478927): gamma-aminobutyric acid receptor subunit alpha [K05175]
  GABRA1 (122492869): gamma-aminobutyric acid receptor subunit alpha [K05175]
  GABRA6 (122492883): gamma-aminobutyric acid receptor subunit alpha [K05175]
  GABRB3 (122468353): gamma-aminobutyric acid receptor subunit beta [K05181]
  GABRB1 (122478922): gamma-aminobutyric acid receptor subunit beta [K05181]
  GABRB2 (122492895): gamma-aminobutyric acid receptor subunit beta [K05181]
  GABRD (122479813): gamma-aminobutyric acid receptor subunit delta [K05184]
  GABRE (122477332): gamma-aminobutyric acid receptor subunit epsilon [K05185]
  GABRG3 (122468356): gamma-aminobutyric acid receptor subunit gamma [K05186]
  GABRG1 (122478928): gamma-aminobutyric acid receptor subunit gamma [K05186]
  GABRG2 (122492859): gamma-aminobutyric acid receptor subunit gamma [K05186]
  GABRP (122492485): gamma-aminobutyric acid receptor subunit pi [K05189]
  GABRR1 (122489756): gamma-aminobutyric acid receptor subunit rho [K05190]
  GABRR2 (122489757): gamma-aminobutyric acid receptor subunit rho [K05190]
  GABRR3 (122491349): gamma-aminobutyric acid receptor subunit rho [K05190]
  GABRQ (122477428): gamma-aminobutyric acid receptor subunit theta [K05192]
  GNB3 (122472382): guanine nucleotide-binding protein G(I)/G(S)/G(T) subunit beta-3 isoform X1 [K07825]
  GNG2 (122469086): guanine nucleotide-binding protein G(I)/G(S)/G(O) subunit gamma-2 [K07826]
  ADCY1 (122487650): adenylate cyclase type 1 isoform X1 [K08041; EC 4.6.1.1]
  ADCY2 (122495529): adenylate cyclase type 2 isoform X1 [K08042; EC 4.6.1.1]
  ADCY3 (122497386): adenylate cyclase type 3 isoform X1 [K08043; EC 4.6.1.1]
  ADCY4 (122468944): adenylate cyclase type 4 isoform X1 [K08044; EC 4.6.1.1]
  ADCY5 (122491521): adenylate cyclase type 5 [K08045; EC 4.6.1.1]
  ADCY6 (122472335): adenylate cyclase type 6 isoform X1 [K08046; EC 4.6.1.1]
  ADCY7 (122494184): adenylate cyclase type 7 isoform X1 [K08047; EC 4.6.1.1]
  ADCY8 (122495819): adenylate cyclase type 8 isoform X1 [K08048; EC 4.6.1.1]
  ADCY9 (122471737): adenylate cyclase type 9 [K08049; EC 4.6.1.1]
  GRK4 (122479111): G protein-coupled receptor kinase 4 isoform X1 [K08291; EC 2.7.11.16]
  GRK6 (122489701): G protein-coupled receptor kinase 6 isoform X1 [K08291; EC 2.7.11.16]
  GRK5 (122493309): G protein-coupled receptor kinase 5 [K08291; EC 2.7.11.16]
  PDE4B (122480607): cAMP-specific 3',5'-cyclic phosphodiesterase 4B isoform X1 [K13293; EC 3.1.4.53]
  PDE4A (122486861): cAMP-specific 3',5'-cyclic phosphodiesterase 4A isoform X1 [K13293; EC 3.1.4.53]
  PDE4C (122487094): cAMP-specific 3',5'-cyclic phosphodiesterase 4C isoform X1 [K13293; EC 3.1.4.53]
  PDE4D (122489237): cAMP-specific 3',5'-cyclic phosphodiesterase 4D isoform X1 [K13293; EC 3.1.4.53]
  PDE3B (122483589): cGMP-inhibited 3',5'-cyclic phosphodiesterase B [K13296; EC 3.1.4.17]
  PDE11A (122481507): dual 3',5'-cyclic-AMP and -GMP phosphodiesterase 11A [K13298; EC 3.1.4.17, 3.1.4.35]
  PDE1B (122473538): calcium/calmodulin-dependent 3',5'-cyclic nucleotide phosphodiesterase 1B isoform X1 [K13755; EC 3.1.4.17]
  PDE1A (122481532): calcium/calmodulin-dependent 3',5'-cyclic nucleotide phosphodiesterase 1A isoform X1 [K13755; EC 3.1.4.17]
  PDE1C (122488075): calcium/calmodulin-dependent 3',5'-cyclic nucleotide phosphodiesterase 1C isoform X1 [K13755; EC 3.1.4.17]
  SLC32A1 (122496280): solute carrier family 32 (vesicular inhibitory amino acid transporter) [K15015]
  PDE2A (122483375): cGMP-dependent 3',5'-cyclic phosphodiesterase isoform X1 [K18283; EC 3.1.4.17]
  PDE7B (122490386): cAMP-specific 3',5'-cyclic phosphodiesterase 7B isoform X1 [K18436; EC 3.1.4.53]
  PDE7A (122495464): high affinity cAMP-specific 3',5'-cyclic phosphodiesterase 7A isoform X1 [K18436; EC 3.1.4.53]
  PDE8A (122468215): high affinity cAMP-specific and IBMX-insensitive 3',5'-cyclic phosphodiesterase 8A isoform X1 [K18437; EC 3.1.4.53]
  PDE8B (122490078): high affinity cAMP-specific and IBMX-insensitive 3',5'-cyclic phosphodiesterase 8B isoform X1 [K18437; EC 3.1.4.53]
  PDE10A (122490169): cAMP and cAMP-inhibited cGMP 3',5'-cyclic phosphodiesterase 10A isoform X1 [K18438; EC 3.1.4.17, 3.1.4.35]
  PDE3A (122473017): cGMP-inhibited 3',5'-cyclic phosphodiesterase A [K19021; EC 3.1.4.17]
  PRKCB (122471545): protein kinase C beta type isoform X1 [K19662; EC 2.7.11.13]
  PRKCG (122494748): protein kinase C gamma type [K19663; EC 2.7.11.13]
